A KEGG organism pathway
Organism: Macrococcoides canis (Prokaryotes > Bacteria > Bacilli > Macrococcoides)
Projected from a reference pathway through KEGG orthologs, so not all of it need apply to this organism.

## Genes
- polC_2 (MCCS_20780): DNA polymerase III PolC-type [K02342; EC 2.7.7.7]
- dnaE (MCCS_17830): DNA polymerase III subunit alpha [K02337; EC 2.7.7.7]
- polC_1 (MCCS_10900): DNA polymerase III PolC-type [K03763; EC 2.7.7.7]
- dnaX_2 (MCCS_25100): DNA polymerase III subunit tau [K02343; EC 2.7.7.7]
- dnaX_1 (MCCS_24960): DNA polymerase III subunit tau [K02341; EC 2.7.7.7]
- MCCS_15670: DNA polymerase III subunit delta [K02340; EC 2.7.7.7]
- dnaN (MCCS_00020): DNA polymerase III subunit beta [K02338; EC 2.7.7.7]
- dnaC_1 (MCCS_00200): Replicative DNA helicase [K02314; EC 5.6.2.3]
- dnaG_1 (MCCS_15000): DNA primase [K02316; EC 2.7.7.101]
- dnaG_2 (MCCS_15390): DNA primase [K02316; EC 2.7.7.101]
- ssb_1 (MCCS_14430): Single-stranded DNA-binding protein ssb [K03111]
- ssb_3 (MCCS_25440): Single-stranded DNA-binding protein ssb [K03111]
- ssb_2 (MCCS_22640): Single-stranded DNA-binding protein ssb [K03111]
- rnhA (MCCS_12680): 14.7 kDa ribonuclease H-like protein [K03469; EC 3.1.26.4]
- rnhB (MCCS_10710): Ribonuclease HII [K03470; EC 3.1.26.4]
- rnhC (MCCS_17260): Ribonuclease HIII [K03471; EC 3.1.26.4]
- polA (MCCS_17710): DNA polymerase I [K02335; EC 2.7.7.7]
- ligA (MCCS_20970): DNA ligase [K01972; EC 6.5.1.2]

Name of this pathway: DNA replication - Macrococcoides canis
KEGG pathway mcak03030
Class: Genetic Information Processing > Replication and repair

A complex network of interacting proteins and enzymes is required for DNA replication. Generally, DNA replication follows a multistep enzymatic pathway. At the DNA replication fork, a DNA helicase (DnaB or MCM complex) precedes the DNA synthetic machinery and unwinds the duplex parental DNA in cooperation with the SSB or RPA. On the leading strand, replication occurs continuously in a 5 to 3 direction, whereas on the lagging strand, DNA replication occurs discontinuously by synthesis and joining of short Okazaki fragments. In prokaryotes, the leading strand replication apparatus consists of a DNA polymerase (pol III core), a sliding clamp (beta), and a clamp loader (gamma delta complex). The DNA primase (DnaG) is needed to form RNA primers. Normally, during replication of the lagging-strand DNA template, an RNA primer is removed either by an RNase H or by the 5 to 3 exonuclease activity of DNA pol I, and the DNA ligase joins the Okazaki fragments. In eukaryotes, three DNA polymerases (alpha, delta, and epsilon) have been identified. DNA primase forms a permanent complex with DNA polymerase alpha. PCNA and RFC function as a clamp and a clamp loader. FEN 1 and RNase H1 remove the RNA from the Okazaki fragments and DNA ligase I joins the DNA.
